Pathway: Pyrimidine metabolism - Termitidicoccus mucosus
KEGG pathway tmv00240
Organism: Termitidicoccus mucosus (Prokaryotes > Bacteria > Verrucomicrobiota > Termitidicoccus)
The steps and any description are KEGG's general ones. This genome's genes are matched to them by orthology.
Class: Metabolism > Nucleotide metabolism

Pyrimidine ribonucleotide biosynthesis, UMP => UDP/UTP,CDP/CTP (module M00052, complete in this genome)
Step 1: UMP <=> UDP. ATP + UMP <=> ADP + UDP (R00158, EC 2.7.4.22). Catalysed by uridylate kinase: pyrH (OH491_25450).
Step 2: UDP <=> UTP. ATP + UDP <=> ADP + UTP (R00156, EC 2.7.4.6). Catalysed by nucleoside-diphosphate kinase: ndk (OH491_10690).
Step 3: UTP => CTP. ATP + UTP + Ammonia <=> ADP + Orthophosphate + CTP (R00571, EC 6.3.4.2). Catalysed by CTP synthase: OH491_09220. Alternatively: ATP + UTP + L-Glutamine + H2O <=> ADP + Orthophosphate + CTP + L-Glutamate (R00573, EC 6.3.4.2). Catalysed by CTP synthase: OH491_09220.
Step 4: CTP <=> CDP. ATP + CDP <=> ADP + CTP (R00570, EC 2.7.4.6). Catalysed by nucleoside-diphosphate kinase: ndk.

Deoxyribonucleotide biosynthesis, ADP/GDP/CDP/UDP => dATP/dGTP/dCTP/dUTP (module M00053, complete in this genome)
Step 1: ADP => dADP. dADP + Thioredoxin disulfide + H2O <=> Thioredoxin + ADP (R02017, EC 1.17.4.1). Catalysed by ribonucleoside-diphosphate reductase alpha chain: OH491_26690; ribonucleoside-diphosphate reductase beta chain: OH491_26695.
Step 2: dADP => dATP. ATP + dADP <=> ADP + dATP (R01137, EC 2.7.4.6). Catalysed by nucleoside-diphosphate kinase: ndk.
Step 3: New starting compound: GDP => dGDP. dGDP + Thioredoxin disulfide + H2O <=> GDP + Thioredoxin (R02019, EC 1.17.4.1). Catalysed by ribonucleoside-diphosphate reductase alpha chain: OH491_26690; ribonucleoside-diphosphate reductase beta chain: OH491_26695.
Step 4: dGDP => dGTP. ATP + dGDP <=> ADP + dGTP (R01857, EC 2.7.4.6). Catalysed by nucleoside-diphosphate kinase: ndk.
Step 5: New starting compound: CDP => dCDP. dCDP + Thioredoxin disulfide + H2O <=> Thioredoxin + CDP (R02024, EC 1.17.4.1). Catalysed by ribonucleoside-diphosphate reductase alpha chain: OH491_26690; ribonucleoside-diphosphate reductase beta chain: OH491_26695.
Step 6: dCDP <=> dCTP. ATP + dCDP <=> ADP + dCTP (R02326, EC 2.7.4.6). Catalysed by nucleoside-diphosphate kinase: ndk.
Step 7: New starting compound: UDP => dUDP. dUDP + Thioredoxin disulfide + H2O <=> Thioredoxin + UDP (R02018, EC 1.17.4.1). Catalysed by ribonucleoside-diphosphate reductase alpha chain: OH491_26690; ribonucleoside-diphosphate reductase beta chain: OH491_26695.
Step 8: dUDP <=> dUTP. ATP + dUDP <=> ADP + dUTP (R02331, EC 2.7.4.6). Catalysed by nucleoside-diphosphate kinase: ndk.

De novo pyrimidine biosynthesis, glutamine (+ PRPP) => UMP (module M00051, partly present)
Step 1: L-Glutamine => Carbamoyl phosphate. 2 ATP + L-Glutamine + HCO3- + H2O <=> 2 ADP + Orthophosphate + L-Glutamate + Carbamoyl phosphate (R00575, EC 6.3.5.5). Catalysed by carbamoyl-phosphate synthase large subunit: carB (OH491_04725), carB (OH491_12700); carbamoyl-phosphate synthase small subunit: carA (OH491_13970).
Step 2: Carbamoyl phosphate => N-Carbamoyl-L-aspartate. Carbamoyl phosphate + L-Aspartate <=> Orthophosphate + N-Carbamoyl-L-aspartate (R01397, EC 2.1.3.2). Catalysed by aspartate carbamoyltransferase catalytic subunit: OH491_02325.
Step 3: N-Carbamoyl-L-aspartate <=> (S)-Dihydroorotate. (S)-Dihydroorotate + H2O <=> N-Carbamoyl-L-aspartate (R01993, EC 3.5.2.3). Catalysed by dihydroorotase: OH491_02320.
Step 4: (S)-Dihydroorotate <=> Orotate. (S)-Dihydroorotate + Quinone <=> Orotate + Hydroquinone (R01868, EC 1.3.5.2). Catalysed by dihydroorotate dehydrogenase: OH491_00830.
Step 5: Orotate + 5-Phospho-alpha-D-ribose 1-diphosphate <=> Orotidine 5'-phosphate. Orotidine 5'-phosphate + Diphosphate <=> Orotate + 5-Phospho-alpha-D-ribose 1-diphosphate (R01870, EC 2.4.2.10). Catalysed by orotate phosphoribosyltransferase: pyrE (OH491_12925).
Step 6: Orotidine 5'-phosphate => UMP. Orotidine 5'-phosphate <=> UMP + CO2 (R00965, EC 4.1.1.23). Catalysed by orotidine-5'-phosphate decarboxylase: pyrF (OH491_02710).

Pyrimidine deoxyribonucleotide biosynthesis, UDP => dTTP (module M00938, partly present)
Step 1: UDP => dUDP. Reaction R02018 (OH491_26690, OH491_26695), as in step 7 of module M00053.
Step 2: dUDP <=> dUTP. Reaction R02331 (ndk), as in step 8 of module M00053.
Step 3: dUTP => dUMP. Reaction R02100. No gene is listed for this step.
Step 4: dUMP => dTMP. Reaction R02101 or R06613. No gene is listed for this step.
Step 5: dTMP => dTDP. ATP + dTMP <=> ADP + dTDP (R02094, EC 2.7.4.9). Catalysed by dTMP kinase: tmk (OH491_26420).
Step 6: dTDP <=> dTTP. ATP + dTDP <=> ADP + dTTP (R02093, EC 2.7.4.6). Catalysed by nucleoside-diphosphate kinase: ndk.

Further reactions
* Uracil => UMP. UMP + Diphosphate <=> Uracil + 5-Phospho-alpha-D-ribose 1-diphosphate (R00966, EC 2.4.2.9). Catalysed by uracil phosphoribosyltransferase: upp (OH491_23280); pyrimidine operon attenuation protein / uracil phosphoribosyltransferase: pyrR (OH491_02330).
* UMP => Uridine. UMP + H2O <=> Uridine + Orthophosphate (R00963, EC 3.1.3.5). Catalysed by 5'-nucleotidase: OH491_01695; 5'/3'-nucleotidase: surE (OH491_17075).
* Uridine <=> Uracil. Uridine + Orthophosphate <=> Uracil + alpha-D-Ribose 1-phosphate (R01876, EC 2.4.2.2). Catalysed by pyrimidine-nucleoside phosphorylase: OH491_16945; purine/pyrimidine-nucleoside phosphorylase: OH491_09765.
* dUMP => dUDP. ATP + dUMP <=> ADP + dUDP (R02098, EC 2.7.4.9). Catalysed by dTMP kinase: tmk.
* dUMP => Deoxyuridine. dUMP + H2O <=> Deoxyuridine + Orthophosphate (R02102, EC 3.1.3.5). Catalysed by 5'-nucleotidase: OH491_01695; 5'/3'-nucleotidase: surE.
* Deoxyuridine <=> Uracil. Deoxyuridine + Orthophosphate <=> Uracil + 2-Deoxy-D-ribose 1-phosphate (R02484, EC 2.4.2.2). Catalysed by pyrimidine-nucleoside phosphorylase: OH491_16945.
* dTMP => Thymidine. dTMP + H2O <=> Thymidine + Orthophosphate (R01569, EC 3.1.3.5). Catalysed by 5'-nucleotidase: OH491_01695; 5'/3'-nucleotidase: surE.
* Thymidine <=> Thymine + 2-Deoxy-D-ribose 1-phosphate. Thymidine + Orthophosphate <=> Thymine + 2-Deoxy-D-ribose 1-phosphate (R01570, EC 2.4.2.2). Catalysed by pyrimidine-nucleoside phosphorylase: OH491_16945; purine/pyrimidine-nucleoside phosphorylase: OH491_09765.
* dTTP => dTMP. dTTP + H2O <=> dTMP + Diphosphate (R11323, EC 3.6.1.-). Catalysed by nucleoside triphosphate pyrophosphatase: OH491_03505.
* UTP => UMP. UTP + H2O <=> UMP + Diphosphate (R00662, EC 3.6.1.-). Catalysed by nucleoside triphosphate pyrophosphatase: OH491_03505.
* UTP => dUTP. UTP + Formate <=> dUTP + CO2 + H2O (R11635, EC 1.1.98.6). Catalysed by ribonucleoside-triphosphate reductase (formate): OH491_18220.
* CTP => CMP. CTP + H2O <=> CMP + Diphosphate (R00515, EC 3.6.1.-). Catalysed by nucleoside triphosphate pyrophosphatase: OH491_03505.
* Cytosine <=> Cytidine. Cytidine + Orthophosphate <=> Cytosine + alpha-D-Ribose 1-phosphate (R02296, EC 2.4.2.2). Catalysed by pyrimidine-nucleoside phosphorylase: OH491_16945; purine/pyrimidine-nucleoside phosphorylase: OH491_09765.
* CMP => Cytidine. CMP + H2O <=> Cytidine + Orthophosphate (R00511, EC 3.1.3.5). Catalysed by 5'-nucleotidase: OH491_01695; 5'/3'-nucleotidase: surE.
* CMP <=> CDP. ATP + CMP <=> ADP + CDP (R00512, EC 2.7.4.25). Catalysed by CMP/dCMP kinase: cmk (OH491_09610).
* dCMP => dUMP. dCMP + H2O <=> dUMP + Ammonia (R01663, EC 3.5.4.12). Catalysed by dCMP deaminase: OH491_22140.
* dCMP => Deoxycytidine. dCMP + H2O <=> Deoxycytidine + Orthophosphate (R01664, EC 3.1.3.5). Catalysed by 5'-nucleotidase: OH491_01695; 5'/3'-nucleotidase: surE.
* dCMP <=> dCDP. ATP + dCMP <=> ADP + dCDP (R01665, EC 2.7.4.25). Catalysed by CMP/dCMP kinase: cmk.
* 2'-Deoxy-5-hydroxymethylcytidine-5'-diphosphate => 2'-Deoxy-5-hydroxymethylcytidine-5'-triphosphate. 2'-Deoxy-5-hydroxymethylcytidine-5'-diphosphate + ATP <=> 2'-Deoxy-5-hydroxymethylcytidine-5'-triphosphate + ADP (R00139, EC 2.7.4.6). Catalysed by nucleoside-diphosphate kinase: ndk.
* Deoxycytidine => Deoxyuridine. Deoxycytidine + H2O <=> Deoxyuridine + Ammonia (R02485, EC 3.5.4.5). Catalysed by cytidine deaminase: OH491_09620.
* dCTP => dUTP. dCTP + H2O <=> dUTP + Ammonia (R02325, EC 3.5.4.13). Catalysed by dCTP deaminase: dcd (OH491_01305), dcd (OH491_26600).
* Cytidine => Uridine. Cytidine + H2O <=> Uridine + Ammonia (R01878, EC 3.5.4.5). Catalysed by cytidine deaminase: OH491_09620.
* CTP => dCTP. CTP + Formate <=> dCTP + CO2 + H2O (R11636, EC 1.1.98.6). Catalysed by ribonucleoside-triphosphate reductase (formate): OH491_18220.
* 2',3'-Cyclic UMP => 3'-UMP. 2',3'-Cyclic UMP + H2O <=> 3'-UMP (R03538, EC 3.1.4.16). Catalysed by 2',3'-cyclic-nucleotide 2'-phosphodiesterase / 3'-nucleotidase: OH491_02850; 2',3'-cyclic-nucleotide 2'-phosphodiesterase: OH491_02485.
* 3'-UMP => Uridine. 3'-UMP + H2O <=> Uridine + Orthophosphate (R01877, EC 3.1.3.6). Catalysed by 2',3'-cyclic-nucleotide 2'-phosphodiesterase / 3'-nucleotidase: OH491_02850; 5'/3'-nucleotidase: surE.
* 2',3'-Cyclic CMP => 3'-CMP. 2',3'-Cyclic CMP + H2O <=> 3'-CMP (R03929, EC 3.1.4.16). Catalysed by 2',3'-cyclic-nucleotide 2'-phosphodiesterase / 3'-nucleotidase: OH491_02850; 2',3'-cyclic-nucleotide 2'-phosphodiesterase: OH491_02485.
* 3'-CMP => Cytidine. 3'-CMP + H2O <=> Cytidine + Orthophosphate (R02370, EC 3.1.3.6). Catalysed by 2',3'-cyclic-nucleotide 2'-phosphodiesterase / 3'-nucleotidase: OH491_02850; 5'/3'-nucleotidase: surE.

Modules complete in this genome
* Pyrimidine ribonucleotide biosynthesis, UMP => UDP/UTP,CDP/CTP (M00052)
* Deoxyribonucleotide biosynthesis, ADP/GDP/CDP/UDP => dATP/dGTP/dCTP/dUTP (M00053)
